Betaine biosynthesis via choline pathway in Pseudomonas taiwanensis

Class: Amine and polyamine biosynthesis. Proteins placed by automatic annotation (unreviewed entries).

Sub-pathway: betaine from betaine aldehyde
Step 1 of 1: betaine-aldehyde dehydrogenase (EC 1.2.1.8); choline dehydrogenase (EC 1.1.99.1). Genes: betA (ICN73_08405, A0A7L9GK38)
  betaine aldehyde + NAD(+) + H2O = glycine betaine + NADH + 2 H(+) [RHEA:15305]
  choline + A = betaine aldehyde + AH2 [RHEA:17433]
Step 1 of 1: betaine-aldehyde dehydrogenase (EC 1.2.1.8). Genes: betB (ICN73_08410, A0A7L9GKB6)
  betaine aldehyde + NAD(+) + H2O = glycine betaine + NADH + 2 H(+) [RHEA:15305]
  betaine aldehyde + NADP(+) + H2O = glycine betaine + NADPH + 2 H(+) [RHEA:30067]

Not placed at a step:
Other members. Genes: betI (ICN73_08415, A0A7L9GKM7)
